Nucleotide excision repair - Fervidobacterium riparium
KEGG pathway frr03420
Organism: Fervidobacterium riparium (Prokaryotes > Bacteria > Thermotogota > Fervidobacterium)
Derived from the reference map by orthology, which does not show that the pathway is active here.
Class: Genetic Information Processing > Replication and repair

Nucleotide excision repair (NER) is a mechanism to recognize and repair bulky DNA damage caused by compounds, environmental carcinogens, and exposure to UV-light. In humans hereditary defects in the NER pathway are linked to at least three diseases: xeroderma pigmentosum (XP), Cockayne syndrome (CS), and trichothiodystrophy (TTD). The repair of damaged DNA involves at least 30 polypeptides within two different sub-pathways of NER known as transcription-coupled repair (TCR-NER) and global genome repair (GGR-NER). TCR refers to the expedited repair of lesions located in the actively transcribed strand of genes by RNA polymerase II (RNAP II). In GGR-NER the first step of damage recognition involves XPC-hHR23B complex together with XPE complex (in prokaryotes, uvrAB complex). The following steps of GGR-NER and TCR-NER are similar.

## Genes
- IB67_00175: DEAD/DEAH box helicase [K03723; EC 5.6.2.4]
- IB67_10500: excinuclease ABC subunit A [K03701]
- IB67_01995: excinuclease ABC subunit B [K03702]
- IB67_05710: excinuclease ABC subunit C [K03703]
- IB67_03835: ATPase AAA [K03657; EC 5.6.2.4]
- IB67_04255: DNA polymerase [K02335; EC 2.7.7.7]
- ligA (IB67_05645): NAD-dependent DNA ligase LigA [K01972; EC 6.5.1.2]
